# C5-Branched dibasic acid metabolism - Stenomitos frigidus
KEGG pathway sfri00660
Organism: Stenomitos frigidus (Prokaryotes > Bacteria > Cyanobacteriota > Stenomitos)
Derived from the reference map by orthology, which does not show that the pathway is active here.
Only part of this genome's gene assignments is listed here.
Class: Metabolism > Carbohydrate metabolism

## Isoleucine biosynthesis, pyruvate => 2-oxobutanoate (module M00535, partly present)
Step 1: Pyruvate => (R)-2-Methylmalate. Reaction R07399.
Step 2: (R)-2-Methylmalate <=> 2-Methylmaleate. (R)-2-Methylmalate <=> 2-Methylmaleate + H2O (R03896, EC 4.2.1.35). Catalysed by 3-isopropylmalate/(R)-2-methylmalate dehydratase large subunit: leuC (RBJ76_02910); 3-isopropylmalate/(R)-2-methylmalate dehydratase small subunit: leuD (RBJ76_24350).
Step 3: 2-Methylmaleate <=> D-erythro-3-Methylmalate. 2-Methylmaleate + H2O <=> D-erythro-3-Methylmalate (R03898, EC 4.2.1.35). Catalysed by 3-isopropylmalate/(R)-2-methylmalate dehydratase large subunit: leuC; 3-isopropylmalate/(R)-2-methylmalate dehydratase small subunit: leuD.
Step 4: D-erythro-3-Methylmalate <=> 2-Oxobutanoate. 2-Oxobutanoate + CO2 + NADH + H+ <=> D-erythro-3-Methylmalate + NAD+ (R00994, EC 1.1.1.85). Catalysed by 3-isopropylmalate dehydrogenase: leuB (RBJ76_16440).

## Further reactions
Pyruvate => (S)-2-Acetolactate. (S)-2-Acetolactate + CO2 <=> 2 Pyruvate (R00226, EC 2.2.1.6). Catalysed by acetolactate synthase I/III small subunit: ilvN (RBJ76_20050).
